# Mismatch repair - Microterricola viridarii
KEGG pathway mvd03430
Organism: Microterricola viridarii (Prokaryotes > Bacteria > Actinomycetota > Microterricola)
Projected from a reference pathway through KEGG orthologs, so not all of it need apply to this organism.
Class: Genetic Information Processing > Replication and repair

Genes
  AWU67_01355: ATP-dependent DNA helicase PcrA [K03657; EC 5.6.2.4]
  AWU67_03035: ATP-dependent DNA helicase [K03657; EC 5.6.2.4]
  AWU67_03050: ATP-dependent DNA helicase [K03657; EC 5.6.2.4]
  AWU67_09495: exodeoxyribonuclease VII large subunit [K03601; EC 3.1.11.6]
  AWU67_09500: exodeoxyribonuclease VII small subunit [K03602; EC 3.1.11.6]
  AWU67_04665: hypothetical protein [K03111]
  AWU67_14435: single-stranded DNA-binding protein [K03111]
  AWU67_07320: DNA polymerase III subunit alpha [K02337; EC 2.7.7.7]
  AWU67_14525: DNA polymerase III subunit beta [K02338; EC 2.7.7.7]
  AWU67_11720: DNA polymerase III subunit gamma/tau [K02343; EC 2.7.7.7]
  AWU67_07180: DNA polymerase III subunit delta [K02340; EC 2.7.7.7]
  AWU67_11490: DNA polymerase III subunit delta' [K02341; EC 2.7.7.7]
  AWU67_05940: DNA polymerase III subunit epsilon [K02342; EC 2.7.7.7]
  AWU67_06025: hypothetical protein [K02342; EC 2.7.7.7]
  AWU67_09460: DNA polymerase III subunit epsilon [K02342; EC 2.7.7.7]
  AWU67_10305: hypothetical protein [K02342; EC 2.7.7.7]
  AWU67_04365: DNA ligase (NAD(+)) LigA [K01972; EC 6.5.1.2]
